Organism: Skermanella stibiiresistens SB22. Proteins placed by automatic annotation (unreviewed entries).

Sub-pathway: L-serine from 3-phospho-D-glycerate
Step 1 of 3: phosphoglycerate dehydrogenase (EC 1.1.1.95); 2-oxoglutarate reductase (EC 1.1.1.399). Genes: N825_10665 (W9H289), N825_19415 (W9HBG6)
  (2R)-3-phosphoglycerate + NAD(+) = 3-phosphooxypyruvate + NADH + H(+) [RHEA:12641]
  (R)-2-hydroxyglutarate + NAD(+) = 2-oxoglutarate + NADH + H(+) [RHEA:49612]
Step 2 of 3: phosphoserine transaminase (EC 2.6.1.52). Genes: N825_10670 (W9H2J2)
  O-phospho-L-serine + 2-oxoglutarate = 3-phosphooxypyruvate + L-glutamate [RHEA:14329]
Step 3 of 3: phosphoserine phosphatase (EC 3.1.3.3). Genes: N825_28625 (W9H9P1)
  O-phospho-D-serine + H2O = D-serine + phosphate [RHEA:24873]
  O-phospho-L-serine + H2O = L-serine + phosphate [RHEA:21208]

Pathway: L-serine biosynthesis (amino-acid biosynthesis) in Skermanella stibiiresistens SB22.
